# Cell division > plastid division > contractile complex > FtsZ prokaryotic-tubulin filaments > component FtsZ2

Organism: Oryza sativa Japonica Group
Source: MapMan bin assignment (MapMan store resource 541)

Genes assigned to this bin (2):
- LOC4333567 (cell division protein FtsZ homolog 2-1, chloroplastic)
- LOC4338932 (cell division protein FtsZ homolog 2-2, chloroplastic)

Identifier: 13.5.1.1.2
Parent bin: Cell division > plastid division > contractile complex > FtsZ prokaryotic-tubulin filaments
